Hypericibacter-adhaerens (paromita98/RECONSTRUCTION-OF-GENOME-SCALE-METABOLIC-MODEL): even iso-branched-chain fatty acid biosynthesis
Organism: Hypericibacter adhaerens
71 reactions and 22 genes.

1. L-Leucine:2-oxoglutarate aminotransferase (rxn00806_c0), EC 2.6.1.42
   2-Oxoglutarate + L-Leucine ⇌ L-Glutamate + 4MOP  (cytosol)
   Genes: NZ_CP042582_1_1066852_1067685
   KEGG R01090; MetaNetX MNXR96229

2. L-Valine:2-oxoglutarate aminotransferase (rxn00903_c0), EC 2.6.1.42
   2-Oxoglutarate + L-Valine ⇌ L-Glutamate + 3-Methyl-2-oxobutanoate  (cytosol)
   Genes: NZ_CP042582_1_1066852_1067685
   KEGG R01214; MetaNetX MNXR96230

3. L-Isoleucine:2-oxoglutarate aminotransferase (rxn01575_c0), EC 2.6.1.42
   2-Oxoglutarate + L-Isoleucine ⇌ L-Glutamate + 3MOP  (cytosol)
   Genes: NZ_CP042582_1_1066852_1067685
   KEGG R02199; MetaNetX MNXR96228

4. (S)-3-methyl-2-oxopentanoate:NAD+ 2-oxidoreductase (CoA-methylbutanoylating) (rxn02269_c0), EC 1.2.1.25
   NAD + CoA + 3MOP → CO2 + NADH + 2-Methylbutyryl-CoA  (cytosol)
   Genes: (NZ_CP042582_1_2494176_2495123 or NZ_CP042582_1_4568442_4567513) and NZ_CP042582_1_4569327_4567924
   MetaNetX MNXR102174

5. 3-methyl-2-oxobutanoate:NAD+ oxidoreductase (CoA-mehtylpropanoylating) (rxn00899_c0), EC 1.2.1.25
   NAD + CoA + 3-Methyl-2-oxobutanoate → CO2 + NADH + Isobutyryl-CoA  (cytosol)
   Genes: (NZ_CP042582_1_2494176_2495123 or NZ_CP042582_1_4568442_4567513) and NZ_CP042582_1_4569327_4567924
   KEGG R01210; MetaNetX MNXR102173

6. 4-methyl-2-oxopentanoate:NAD+ oxidoreductase (CoA-mehtylpropanoylating) (rxn01207_c0), EC 1.2.1.25
   NAD + CoA + 4MOP → CO2 + NADH + Isovaleryl-CoA  (cytosol)
   Genes: (NZ_CP042582_1_2494176_2495123 or NZ_CP042582_1_4568442_4567513) and NZ_CP042582_1_4569327_4567924
   KEGG R01651; MetaNetX MNXR102172

7. Dodecanoyl-[acyl-carrier protein]:malonyl-CoA C-acyltransferase(decarboxylating, oxoacyl- and enoyl-reducing) (rxn05324_c0), EC 2.3.1.86
   H+ + NADH + (2E)-Dodecenoyl-[acp] → NAD + Dodecanoyl-ACP  (cytosol)
   Genes: NZ_CP042582_1_1697096_1695576 or NZ_CP042582_1_1995473_1993839 or NZ_CP042582_1_2421667_2423262 or NZ_CP042582_1_289610_288066 or NZ_CP042582_1_3287269_3285674 or NZ_CP042582_1_4193535_4194311 or NZ_CP042582_1_4995552_4996958 or NZ_CP042582_1_5306979_5308640 or NZ_CP042582_1_5761636_5760167 or NZ_CP042582_1_972884_972138
   KEGG R04724; MetaNetX MNXR109080

8. dodecanoyl-[acyl-carrier-protein]:malonyl-[acyl-carrier-protein] C-acyltransferase (decarboxylating) (rxn05345_c0), EC 2.3.1.179, 2.3.1.41
   H+ + Dodecanoyl-ACP + Malonyl-acyl-carrierprotein- → CO2 + 3-oxotetradecanoyl-acp + ACP  (cytosol)
   Genes: NZ_CP042582_1_1431683_1432903 or NZ_CP042582_1_1697096_1695576 or NZ_CP042582_1_1912741_1911539 or NZ_CP042582_1_1995473_1993839 or NZ_CP042582_1_2421667_2423262 or NZ_CP042582_1_289610_288066 or NZ_CP042582_1_3019365_3018400 or NZ_CP042582_1_3287269_3285674 or NZ_CP042582_1_3325721_3324504 or NZ_CP042582_1_3498466_3497210 or NZ_CP042582_1_4995552_4996958 or NZ_CP042582_1_5306979_5308640 or NZ_CP042582_1_5761636_5760167
   KEGG R04726; MetaNetX MNXR109082

9. (3R)-3-Hydroxytetradecanoyl-[acyl-carrier-protein]:NADP+ oxidoreductase (rxn05342_c0), EC 2.3.1.86
   NADP + HMA ⇌ H+ + NADPH + 3-oxotetradecanoyl-acp  (cytosol)
   Genes: NZ_CP042582_1_1697096_1695576 or NZ_CP042582_1_1995473_1993839 or NZ_CP042582_1_2421667_2423262 or NZ_CP042582_1_289610_288066 or NZ_CP042582_1_3287269_3285674 or NZ_CP042582_1_3499693_3498959 or NZ_CP042582_1_4995552_4996958 or NZ_CP042582_1_5306979_5308640 or NZ_CP042582_1_5761636_5760167
   KEGG R04566; MetaNetX MNXR94944

10. Dodecanoyl-[acyl-carrier-protein] hydrolase (rxn06556_c0), EC 3.1.2.21
   H2O + Dodecanoyl-ACP → H+ + ACP + ddca  (cytosol)
   Genes: NZ_CP042582_1_1708178_1706007 or NZ_CP042582_1_757446_759527
   KEGG R04014; MetaNetX MNXR108591

11. (3R)-3-Hydroxybutanoyl-[acyl-carrier-protein] hydro-lyase (rxn05329_c0), EC 4.2.1.59, 4.2.1.58, 4.2.1.60, 4.2.1.61
   (R)-3-Hydroxybutanoyl-[acyl-carrier protein] → H2O + But-2-enoyl-[acyl-carrier protein]  (cytosol)
   KEGG R04428; MetaNetX MNXR94886

12. Butyryl-[acyl-carrier protein]:malonyl-CoA C-acyltransferase(decarboxylating, oxoacyl- and enoyl-reducing) (rxn05322_c0), EC 2.3.1.86
   H+ + NADH + But-2-enoyl-[acyl-carrier protein] → NAD + Butyryl-ACP  (cytosol)
   Genes: NZ_CP042582_1_1697096_1695576 or NZ_CP042582_1_1995473_1993839 or NZ_CP042582_1_2421667_2423262 or NZ_CP042582_1_289610_288066 or NZ_CP042582_1_3287269_3285674 or NZ_CP042582_1_4193535_4194311 or NZ_CP042582_1_4995552_4996958 or NZ_CP042582_1_5306979_5308640 or NZ_CP042582_1_5761636_5760167 or NZ_CP042582_1_972884_972138
   KEGG R04429; MetaNetX MNXR108883

13. butyryl-[acyl-carrier protein]:malonyl-[acyl-carrier-protein] C-acyltransferase (decarboxylating) (rxn05346_c0), EC 2.3.1.179, 2.3.1.41
   H+ + Butyryl-ACP + Malonyl-acyl-carrierprotein- → CO2 + 3-Oxohexanoyl-[acp] + ACP  (cytosol)
   Genes: NZ_CP042582_1_1431683_1432903 or NZ_CP042582_1_1697096_1695576 or NZ_CP042582_1_1912741_1911539 or NZ_CP042582_1_1995473_1993839 or NZ_CP042582_1_2421667_2423262 or NZ_CP042582_1_289610_288066 or NZ_CP042582_1_3019365_3018400 or NZ_CP042582_1_3287269_3285674 or NZ_CP042582_1_3325721_3324504 or NZ_CP042582_1_3498466_3497210 or NZ_CP042582_1_4995552_4996958 or NZ_CP042582_1_5306979_5308640 or NZ_CP042582_1_5761636_5760167
   KEGG R04952; MetaNetX MNXR109245

14. (3R)-3-Hydroxyhexanoyl-[acyl-carrier-protein]:NADP+ oxidoreductase (rxn05337_c0), EC 2.3.1.86
   NADP + D-3-Hydroxyhexanoyl-[acp] ⇌ H+ + NADPH + 3-Oxohexanoyl-[acp]  (cytosol)
   Genes: NZ_CP042582_1_1697096_1695576 or NZ_CP042582_1_1995473_1993839 or NZ_CP042582_1_2421667_2423262 or NZ_CP042582_1_289610_288066 or NZ_CP042582_1_3287269_3285674 or NZ_CP042582_1_3499693_3498959 or NZ_CP042582_1_4995552_4996958 or NZ_CP042582_1_5306979_5308640 or NZ_CP042582_1_5761636_5760167
   KEGG R04953; MetaNetX MNXR94952

15. Butyryl-[acyl-carrier protein]:malonyl-CoA C-acyltransferase(decarboxylating, oxoacyl- and enoyl-reducing and thioester-hydrolysing) (rxn05353_c0), EC 1.3.1.39, 1.3.1.10
   H+ + NADPH + But-2-enoyl-[acyl-carrier protein] → NADP + Butyryl-ACP  (cytosol)
   Genes: NZ_CP042582_1_4193535_4194311
   KEGG R04430; MetaNetX MNXR108884

16. 3-hydroxyacyl-[acyl-carrier-protein] dehydratase (n-C4:0) (rxn07981_c0), EC 4.2.1.59, 4.2.1.58, 4.2.1.60, 4.2.1.61
   (R)-3-Hydroxyacyl-[acyl-carrier protein] ⇌ H2O + But-2-enoyl-[acyl-carrier protein]  (cytosol)

17. (3R)-3-Hydroxybutanoyl-[acyl-carrier-protein] hydro-lyase (rxn05330_c0), EC 2.3.1.86
   D-3-Hydroxyhexanoyl-[acp] ⇌ H2O + (2E)-Hexenoyl-[acp]  (cytosol)
   Genes: NZ_CP042582_1_1697096_1695576 or NZ_CP042582_1_1995473_1993839 or NZ_CP042582_1_2421667_2423262 or NZ_CP042582_1_289610_288066 or NZ_CP042582_1_3287269_3285674 or NZ_CP042582_1_4995552_4996958 or NZ_CP042582_1_5306979_5308640 or NZ_CP042582_1_5761636_5760167
   KEGG R04954; MetaNetX MNXR94887

18. Hexanoyl-[acyl-carrier protein]:malonyl-CoA C-acyltransferase(decarboxylating, oxoacyl- and enoyl-reducing) (rxn05326_c0), EC 2.3.1.86
   H+ + NADH + (2E)-Hexenoyl-[acp] → NAD + Hexanoyl-ACP  (cytosol)
   Genes: NZ_CP042582_1_1697096_1695576 or NZ_CP042582_1_1995473_1993839 or NZ_CP042582_1_2421667_2423262 or NZ_CP042582_1_289610_288066 or NZ_CP042582_1_3287269_3285674 or NZ_CP042582_1_4193535_4194311 or NZ_CP042582_1_4995552_4996958 or NZ_CP042582_1_5306979_5308640 or NZ_CP042582_1_5761636_5760167 or NZ_CP042582_1_972884_972138
   KEGG R04955; MetaNetX MNXR109246

19. hexanoyl-[acyl-carrier protein]:malonyl-[acyl-carrier-protein] C-acyltransferase (decarboxylating) (rxn05350_c0), EC 2.3.1.179, 2.3.1.41
   H+ + Hexanoyl-ACP + Malonyl-acyl-carrierprotein- → CO2 + 3-oxooctanoyl-acp + ACP  (cytosol)
   Genes: NZ_CP042582_1_1431683_1432903 or NZ_CP042582_1_1697096_1695576 or NZ_CP042582_1_1912741_1911539 or NZ_CP042582_1_1995473_1993839 or NZ_CP042582_1_2421667_2423262 or NZ_CP042582_1_289610_288066 or NZ_CP042582_1_3019365_3018400 or NZ_CP042582_1_3287269_3285674 or NZ_CP042582_1_3325721_3324504 or NZ_CP042582_1_3498466_3497210 or NZ_CP042582_1_4995552_4996958 or NZ_CP042582_1_5306979_5308640 or NZ_CP042582_1_5761636_5760167
   KEGG R04957; MetaNetX MNXR109248

20. (3R)-3-Hydroxyoctanoyl-[acyl-carrier-protein]:NADP+ oxidoreductase (rxn05341_c0), EC 2.3.1.86
   NADP + (R)-3-Hydroxyoctanoyl-[acyl-carrier protein] ⇌ H+ + NADPH + 3-oxooctanoyl-acp  (cytosol)
   Genes: NZ_CP042582_1_1697096_1695576 or NZ_CP042582_1_1995473_1993839 or NZ_CP042582_1_2421667_2423262 or NZ_CP042582_1_289610_288066 or NZ_CP042582_1_3287269_3285674 or NZ_CP042582_1_3499693_3498959 or NZ_CP042582_1_4995552_4996958 or NZ_CP042582_1_5306979_5308640 or NZ_CP042582_1_5761636_5760167
   KEGG R04536; MetaNetX MNXR94953

21. Hexanoyl-[acyl-carrier protein]:oxoacyl- and enoyl-reducing and thioester-hydrolysing) (rxn05357_c0), EC 2.3.1.86, 2.3.1.85
   H+ + NADPH + (2E)-Hexenoyl-[acp] → NADP + Hexanoyl-ACP  (cytosol)
   Genes: NZ_CP042582_1_1697096_1695576 or NZ_CP042582_1_1995473_1993839 or NZ_CP042582_1_2421667_2423262 or NZ_CP042582_1_289610_288066 or NZ_CP042582_1_3287269_3285674 or NZ_CP042582_1_4193535_4194311 or NZ_CP042582_1_4995552_4996958 or NZ_CP042582_1_5306979_5308640 or NZ_CP042582_1_5761636_5760167
   KEGG R04956; MetaNetX MNXR109247

22. (3R)-3-Hydroxypalmitoyl-[acyl-carrier-protein] hydro-lyase (rxn05332_c0), EC 2.3.1.86
   R-3-hydroxypalmitoyl-acyl-carrierprotein- ⇌ H2O + (2E)-Hexadecenoyl-[acp]  (cytosol)
   Genes: NZ_CP042582_1_1697096_1695576 or NZ_CP042582_1_1995473_1993839 or NZ_CP042582_1_2421667_2423262 or NZ_CP042582_1_289610_288066 or NZ_CP042582_1_3287269_3285674 or NZ_CP042582_1_4995552_4996958 or NZ_CP042582_1_5306979_5308640 or NZ_CP042582_1_5761636_5760167
   KEGG R04544; MetaNetX MNXR94881

23. Hexadecanoyl-[acyl-carrier protein]:malonyl-CoA C-acyltransferase(decarboxylating, oxoacyl- and enoyl-reducing) (rxn05328_c0), EC 2.3.1.86
   H+ + NADH + (2E)-Hexadecenoyl-[acp] → NAD + hexadecanoyl-acp  (cytosol)
   Genes: NZ_CP042582_1_1697096_1695576 or NZ_CP042582_1_1995473_1993839 or NZ_CP042582_1_2421667_2423262 or NZ_CP042582_1_289610_288066 or NZ_CP042582_1_3287269_3285674 or NZ_CP042582_1_4193535_4194311 or NZ_CP042582_1_4995552_4996958 or NZ_CP042582_1_5306979_5308640 or NZ_CP042582_1_5761636_5760167 or NZ_CP042582_1_972884_972138
   KEGG R04969; MetaNetX MNXR109258

24. Hexadecanoyl-[acyl-carrier protein:malonyl-CoA C-acyltransferase(decarboxylating, oxoacyl- and enoyl-reducing and thioester-hydrolysing) (rxn05354_c0), EC 2.3.1.86, 2.3.1.85
   H+ + NADPH + (2E)-Hexadecenoyl-[acp] → NADP + hexadecanoyl-acp  (cytosol)
   Genes: NZ_CP042582_1_1697096_1695576 or NZ_CP042582_1_1995473_1993839 or NZ_CP042582_1_2421667_2423262 or NZ_CP042582_1_289610_288066 or NZ_CP042582_1_3287269_3285674 or NZ_CP042582_1_4193535_4194311 or NZ_CP042582_1_4995552_4996958 or NZ_CP042582_1_5306979_5308640 or NZ_CP042582_1_5761636_5760167
   KEGG R04970; MetaNetX MNXR109259

25. trans hexadecenoyl-[acp] reductase (rxn08392_c0), EC 1.3.1.9
   H+ + NADH + (2E)-Hexadecenoyl-[acp] → NAD + Palmitoyl-ACP  (cytosol)
   Genes: NZ_CP042582_1_4193535_4194311 or NZ_CP042582_1_972884_972138

26. trans hexadecenoyl-[acp] reductase (NADPH, B-specific) (rxn08393_c0), EC 1.3.1.39, 1.3.1.10
   H+ + NADPH + (2E)-Hexadecenoyl-[acp] ⇌ NADP + Palmitoyl-ACP  (cytosol)
   Genes: NZ_CP042582_1_4193535_4194311

27. (3R)-3-Hydroxybutanoyl-[acyl-carrier-protein] hydro-lyase (rxn05334_c0), EC 2.3.1.86
   (R)-3-Hydroxyoctanoyl-[acyl-carrier protein] → H2O + (2E)-Octenoyl-[acp]  (cytosol)
   Genes: NZ_CP042582_1_1697096_1695576 or NZ_CP042582_1_1995473_1993839 or NZ_CP042582_1_2421667_2423262 or NZ_CP042582_1_289610_288066 or NZ_CP042582_1_3287269_3285674 or NZ_CP042582_1_4995552_4996958 or NZ_CP042582_1_5306979_5308640 or NZ_CP042582_1_5761636_5760167
   KEGG R04537; MetaNetX MNXR94888

28. Octanoyl-[acyl-carrier protein]:malonyl-CoA C-acyltransferase(decarboxylating, oxoacyl- and enoyl-reducing) (rxn05325_c0), EC 2.3.1.86
   H+ + NADH + (2E)-Octenoyl-[acp] → NAD + Octanoyl-ACP  (cytosol)
   Genes: NZ_CP042582_1_1697096_1695576 or NZ_CP042582_1_1995473_1993839 or NZ_CP042582_1_2421667_2423262 or NZ_CP042582_1_289610_288066 or NZ_CP042582_1_3287269_3285674 or NZ_CP042582_1_4193535_4194311 or NZ_CP042582_1_4995552_4996958 or NZ_CP042582_1_5306979_5308640 or NZ_CP042582_1_5761636_5760167 or NZ_CP042582_1_972884_972138
   KEGG R04958; MetaNetX MNXR109249

29. Octanoyl-[acyl-carrier protein]:malonyl-[acyl-carrier-protein] C-acyltransferase (decarboxylating) (rxn05343_c0), EC 2.3.1.179, 2.3.1.41
   H+ + Octanoyl-ACP + Malonyl-acyl-carrierprotein- → CO2 + 3-oxodecanoyl-acp + ACP  (cytosol)
   Genes: NZ_CP042582_1_1431683_1432903 or NZ_CP042582_1_1697096_1695576 or NZ_CP042582_1_1912741_1911539 or NZ_CP042582_1_1995473_1993839 or NZ_CP042582_1_2421667_2423262 or NZ_CP042582_1_289610_288066 or NZ_CP042582_1_3019365_3018400 or NZ_CP042582_1_3287269_3285674 or NZ_CP042582_1_3325721_3324504 or NZ_CP042582_1_3498466_3497210 or NZ_CP042582_1_4995552_4996958 or NZ_CP042582_1_5306979_5308640 or NZ_CP042582_1_5761636_5760167
   KEGG R04960; MetaNetX MNXR109251

30. (3R)-3-Hydroxydecanoyl-[acyl-carrier-protein]:NADP+ oxidoreductase (rxn05338_c0), EC 2.3.1.86
   H+ + NADPH + 3-oxodecanoyl-acp → NADP + (R)-3-Hydroxydecanoyl-[acyl-carrier protein]  (cytosol)
   Genes: NZ_CP042582_1_1697096_1695576 or NZ_CP042582_1_1995473_1993839 or NZ_CP042582_1_2421667_2423262 or NZ_CP042582_1_289610_288066 or NZ_CP042582_1_3287269_3285674 or NZ_CP042582_1_3499693_3498959 or NZ_CP042582_1_4995552_4996958 or NZ_CP042582_1_5306979_5308640 or NZ_CP042582_1_5761636_5760167
   KEGG R04534; MetaNetX MNXR94941

31. (3R)-3-Hydroxybutanoyl-[acyl-carrier-protein] hydro-lyase (rxn05333_c0), EC 2.3.1.86
   (R)-3-Hydroxydecanoyl-[acyl-carrier protein] ⇌ H2O + (2E)-Decenoyl-[acp]  (cytosol)
   Genes: NZ_CP042582_1_1697096_1695576 or NZ_CP042582_1_1995473_1993839 or NZ_CP042582_1_2421667_2423262 or NZ_CP042582_1_289610_288066 or NZ_CP042582_1_3287269_3285674 or NZ_CP042582_1_4995552_4996958 or NZ_CP042582_1_5306979_5308640 or NZ_CP042582_1_5761636_5760167
   KEGG R04535; MetaNetX MNXR94876

32. Decanoyl-[acyl-carrier protein]:malonyl-CoA C-acyltransferase(decarboxylating, oxoacyl- and enoyl-reducing) (rxn05327_c0), EC 2.3.1.86
   H+ + NADH + (2E)-Decenoyl-[acp] → NAD + Decanoyl-ACP  (cytosol)
   Genes: NZ_CP042582_1_1697096_1695576 or NZ_CP042582_1_1995473_1993839 or NZ_CP042582_1_2421667_2423262 or NZ_CP042582_1_289610_288066 or NZ_CP042582_1_3287269_3285674 or NZ_CP042582_1_4193535_4194311 or NZ_CP042582_1_4995552_4996958 or NZ_CP042582_1_5306979_5308640 or NZ_CP042582_1_5761636_5760167 or NZ_CP042582_1_972884_972138
   KEGG R04961; MetaNetX MNXR109252

33. Decanoyl-[acyl-carrier protein]:malonyl-[acyl-carrier-protein] C-acyltransferase (decarboxylating) (rxn05348_c0), EC 2.3.1.179, 2.3.1.41
   H+ + Decanoyl-ACP + Malonyl-acyl-carrierprotein- → CO2 + 3-oxododecanoyl-acp + ACP  (cytosol)
   Genes: NZ_CP042582_1_1431683_1432903 or NZ_CP042582_1_1697096_1695576 or NZ_CP042582_1_1912741_1911539 or NZ_CP042582_1_1995473_1993839 or NZ_CP042582_1_2421667_2423262 or NZ_CP042582_1_289610_288066 or NZ_CP042582_1_3019365_3018400 or NZ_CP042582_1_3287269_3285674 or NZ_CP042582_1_3325721_3324504 or NZ_CP042582_1_3498466_3497210 or NZ_CP042582_1_4995552_4996958 or NZ_CP042582_1_5306979_5308640 or NZ_CP042582_1_5761636_5760167
   KEGG R04963; MetaNetX MNXR109254

34. (3R)-3-Hydroxydodecanoyl-[acyl-carrier-protein]:NADP+ oxidoreductase (rxn05340_c0), EC 2.3.1.86
   NADP + D-3-Hydroxydodecanoyl-[acp] ⇌ H+ + NADPH + 3-oxododecanoyl-acp  (cytosol)
   Genes: NZ_CP042582_1_1697096_1695576 or NZ_CP042582_1_1995473_1993839 or NZ_CP042582_1_2421667_2423262 or NZ_CP042582_1_289610_288066 or NZ_CP042582_1_3287269_3285674 or NZ_CP042582_1_3499693_3498959 or NZ_CP042582_1_4995552_4996958 or NZ_CP042582_1_5306979_5308640 or NZ_CP042582_1_5761636_5760167
   KEGG R04964; MetaNetX MNXR94942

35. fatty-acyl-ACP hydrolase (rxn08433_c0), EC 3.1.2.14
   H2O + Decanoyl-ACP → H+ + ACP + Decanoate  (cytosol)
   KEGG R08158; MetaNetX MNXR111735

36. Decanoyl-[acyl-carrier protein]:malonyl-CoA C-acyltransferase(decarboxylating, oxoacyl- and enoyl-reducing and thioester-hydrolysing) (rxn05356_c0), EC 2.3.1.86, 2.3.1.85
   H+ + NADPH + (2E)-Decenoyl-[acp] → NADP + Decanoyl-ACP  (cytosol)
   Genes: NZ_CP042582_1_1697096_1695576 or NZ_CP042582_1_1995473_1993839 or NZ_CP042582_1_2421667_2423262 or NZ_CP042582_1_289610_288066 or NZ_CP042582_1_3287269_3285674 or NZ_CP042582_1_4193535_4194311 or NZ_CP042582_1_4995552_4996958 or NZ_CP042582_1_5306979_5308640 or NZ_CP042582_1_5761636_5760167
   KEGG R04962; MetaNetX MNXR109253

37. fatty-acyl-ACP hydrolase (rxn08438_c0), EC 3.1.2.14
   H2O + Octanoyl-ACP → H+ + ACP + octanoate  (cytosol)
   KEGG R08157; MetaNetX MNXR111734

38. Octanoyl-[acyl-carrier protein]:malonyl-CoA C-acyltransferase(decarboxylating, oxoacyl- and enoyl-reducing and thioester-hydrolysing) (rxn05352_c0), EC 2.3.1.86, 2.3.1.85
   H+ + NADPH + (2E)-Octenoyl-[acp] → NADP + Octanoyl-ACP  (cytosol)
   Genes: NZ_CP042582_1_1697096_1695576 or NZ_CP042582_1_1995473_1993839 or NZ_CP042582_1_2421667_2423262 or NZ_CP042582_1_289610_288066 or NZ_CP042582_1_3287269_3285674 or NZ_CP042582_1_4193535_4194311 or NZ_CP042582_1_4995552_4996958 or NZ_CP042582_1_5306979_5308640 or NZ_CP042582_1_5761636_5760167
   KEGG R04959; MetaNetX MNXR109250

39. (3R)-3-Hydroxypalmitoyl-[acyl-carrier-protein] hydro-lyase (rxn05335_c0), EC 2.3.1.86
   HMA ⇌ H2O + (2E)-Tetradecenoyl-[acp]  (cytosol)
   Genes: NZ_CP042582_1_1697096_1695576 or NZ_CP042582_1_1995473_1993839 or NZ_CP042582_1_2421667_2423262 or NZ_CP042582_1_289610_288066 or NZ_CP042582_1_3287269_3285674 or NZ_CP042582_1_4995552_4996958 or NZ_CP042582_1_5306979_5308640 or NZ_CP042582_1_5761636_5760167
   KEGG R04568; MetaNetX MNXR94879

40. Tetradecanoyl-[acyl-carrier protein]:malonyl-CoA C-acyltransferase(decarboxylating, oxoacyl- and enoyl-reducing) (rxn05323_c0), EC 2.3.1.86
   H+ + NADH + (2E)-Tetradecenoyl-[acp] → NAD + Myristoyl-ACP  (cytosol)
   Genes: NZ_CP042582_1_1697096_1695576 or NZ_CP042582_1_1995473_1993839 or NZ_CP042582_1_2421667_2423262 or NZ_CP042582_1_289610_288066 or NZ_CP042582_1_3287269_3285674 or NZ_CP042582_1_4193535_4194311 or NZ_CP042582_1_4995552_4996958 or NZ_CP042582_1_5306979_5308640 or NZ_CP042582_1_5761636_5760167 or NZ_CP042582_1_972884_972138
   KEGG R04966; MetaNetX MNXR109255

41. Tetradecanoyl-[acyl-carrier protein]:malonyl-[acyl-carrier-protein] C-acyltransferase (decarboxylating) (rxn05344_c0), EC 2.3.1.179, 2.3.1.41
   H+ + Myristoyl-ACP + Malonyl-acyl-carrierprotein- → CO2 + 3-oxohexadecanoyl-acp + ACP  (cytosol)
   Genes: NZ_CP042582_1_1431683_1432903 or NZ_CP042582_1_1697096_1695576 or NZ_CP042582_1_1912741_1911539 or NZ_CP042582_1_1995473_1993839 or NZ_CP042582_1_2421667_2423262 or NZ_CP042582_1_289610_288066 or NZ_CP042582_1_3019365_3018400 or NZ_CP042582_1_3287269_3285674 or NZ_CP042582_1_3325721_3324504 or NZ_CP042582_1_3498466_3497210 or NZ_CP042582_1_4995552_4996958 or NZ_CP042582_1_5306979_5308640 or NZ_CP042582_1_5761636_5760167
   KEGG R04968; MetaNetX MNXR109257

42. (3R)-3-Hydroxypalmitoyl-[acyl-carrier-protein]:NADP+ oxidoreductase (rxn05336_c0), EC 2.3.1.86
   NADP + R-3-hydroxypalmitoyl-acyl-carrierprotein- ⇌ H+ + NADPH + 3-oxohexadecanoyl-acp  (cytosol)
   Genes: NZ_CP042582_1_1697096_1695576 or NZ_CP042582_1_1995473_1993839 or NZ_CP042582_1_2421667_2423262 or NZ_CP042582_1_289610_288066 or NZ_CP042582_1_3287269_3285674 or NZ_CP042582_1_3499693_3498959 or NZ_CP042582_1_4995552_4996958 or NZ_CP042582_1_5306979_5308640 or NZ_CP042582_1_5761636_5760167
   KEGG R04543; MetaNetX MNXR94946

43. fatty-acyl-ACP hydrolase (rxn08434_c0), EC 3.1.2.14
   H2O + Myristoyl-ACP → H+ + ACP + Myristic acid  (cytosol)
   KEGG R08159; MetaNetX MNXR111736

44. Tetradecanoyl-[acyl-carrier protein]:malonyl-CoA C-acyltransferase(decarboxylating, oxoacyl- and enoyl-reducing and thioester-hydrolysing) (rxn05351_c0), EC 2.3.1.86, 2.3.1.85
   H+ + NADPH + (2E)-Tetradecenoyl-[acp] → NADP + Myristoyl-ACP  (cytosol)
   Genes: NZ_CP042582_1_1697096_1695576 or NZ_CP042582_1_1995473_1993839 or NZ_CP042582_1_2421667_2423262 or NZ_CP042582_1_289610_288066 or NZ_CP042582_1_3287269_3285674 or NZ_CP042582_1_4193535_4194311 or NZ_CP042582_1_4995552_4996958 or NZ_CP042582_1_5306979_5308640 or NZ_CP042582_1_5761636_5760167
   KEGG R04967; MetaNetX MNXR109256

45. (3R)-3-Hydroxybutanoyl-[acyl-carrier protein]:NADP+ oxidoreductase (rxn05339_c0), EC 2.3.1.86
   NADP + (R)-3-Hydroxybutanoyl-[acyl-carrier protein] ⇌ H+ + NADPH + Acetoacetyl-ACP  (cytosol)
   Genes: NZ_CP042582_1_1697096_1695576 or NZ_CP042582_1_1995473_1993839 or NZ_CP042582_1_2421667_2423262 or NZ_CP042582_1_289610_288066 or NZ_CP042582_1_3287269_3285674 or NZ_CP042582_1_3499693_3498959 or NZ_CP042582_1_4995552_4996958 or NZ_CP042582_1_5306979_5308640 or NZ_CP042582_1_5761636_5760167
   KEGG R04533; MetaNetX MNXR94951

46. Acyl-[acyl-carrier-protein]:malonyl-[acyl-carrier-protein] C-acyltransferase (decarboxylating) (rxn05347_c0), EC 2.3.1.179, 2.3.1.41
   H+ + Malonyl-acyl-carrierprotein- + Acetyl-ACP → CO2 + Acetoacetyl-ACP + ACP  (cytosol)
   Genes: NZ_CP042582_1_1431683_1432903 or NZ_CP042582_1_1697096_1695576 or NZ_CP042582_1_1912741_1911539 or NZ_CP042582_1_1995473_1993839 or NZ_CP042582_1_2421667_2423262 or NZ_CP042582_1_289610_288066 or NZ_CP042582_1_3019365_3018400 or NZ_CP042582_1_3287269_3285674 or NZ_CP042582_1_3325721_3324504 or NZ_CP042582_1_3498466_3497210 or NZ_CP042582_1_4995552_4996958 or NZ_CP042582_1_5306979_5308640 or NZ_CP042582_1_5761636_5760167
   KEGG R04355; MetaNetX MNXR100912

47. Dodecanoyl-[acyl-carrier protein]: malonyl-CoA C-acyltransferase(decarboxylating, oxoacyl- and enoyl-reducing and thioester-hydrolysing) (rxn05355_c0), EC 2.3.1.86, 2.3.1.85
   H+ + NADPH + (2E)-Dodecenoyl-[acp] → NADP + Dodecanoyl-ACP  (cytosol)
   Genes: NZ_CP042582_1_1697096_1695576 or NZ_CP042582_1_1995473_1993839 or NZ_CP042582_1_2421667_2423262 or NZ_CP042582_1_289610_288066 or NZ_CP042582_1_3287269_3285674 or NZ_CP042582_1_4193535_4194311 or NZ_CP042582_1_4995552_4996958 or NZ_CP042582_1_5306979_5308640 or NZ_CP042582_1_5761636_5760167
   KEGG R04725; MetaNetX MNXR109081

48. acyl-[acyl-carrier-protein]:NAD+ oxidoreductase (rxn05994_c0), EC 1.3.1.9
   H+ + NADH + trans-2,3-Dehydroacyl-[acyl-carrier protein] → NAD + Acyl-[acyl-carrier protein]  (cytosol)
   Genes: NZ_CP042582_1_4193535_4194311 or NZ_CP042582_1_972884_972138
   KEGG R01403; MetaNetX MNXR106970

49. Acyl-[acyl-carrier protein]:NADP+ oxidoreductase (A-specific) (rxn05995_c0), EC 1.3.1.39, 1.3.1.10
   H+ + NADPH + trans-2,3-Dehydroacyl-[acyl-carrier protein] → NADP + Acyl-[acyl-carrier protein]  (cytosol)
   Genes: NZ_CP042582_1_4193535_4194311
   KEGG R01404; MetaNetX MNXR106971

50. (3R)-3-Hydroxypalmitoyl-[acyl-carrier protein] hydro-lyase (rxn06698_c0), EC 4.2.1.59, 4.2.1.58, 4.2.1.60, 4.2.1.61
   R-3-hydroxypalmitoyl-acyl-carrierprotein- ⇌ H2O + 2-Hexadecenoyl-[acyl-carrier protein]  (cytosol)

51. rxn07579 (rxn07579_c0), EC 1.3.1.9
   H+ + NADH + (2E)-Octadecenoyl-[acp] → NAD + Stearoyl-[acyl-carrier protein]  (cytosol)
   Genes: NZ_CP042582_1_4193535_4194311 or NZ_CP042582_1_972884_972138
   KEGG R07765; MetaNetX MNXR111353

52. RXN-9548 (rxn34724_c0), EC 3.1.2.14
   H2O + Stearoyl-[acyl-carrier protein] → H+ + ACP + ocdca  (cytosol)

53. 3-oxoacyl-[acyl-carrier-protein] reductase (n-C12:1) (rxn07987_c0), EC 1.1.1.100
   H+ + NADPH + 3-oxo-cis-dodec-5-enoyl-[acyl-carrier protein] ⇌ NADP + (R)-3-hydroxy-cis-dodec-5-enoyl-[acyl-carrier protein]  (cytosol)
   Genes: NZ_CP042582_1_3499693_3498959

54. 3-hydroxyacyl-[acyl-carrier-protein] dehydratase (n-C12:1) (rxn07976_c0), EC 4.2.1.59, 4.2.1.58, 4.2.1.60, 4.2.1.61
   (R)-3-hydroxy-cis-dodec-5-enoyl-[acyl-carrier protein] → H2O + trans-3-cis-5-dodecenoyl-[acyl-carrier protein]  (cytosol)

55. enoyl-[acyl-carrier-protein] reductase (NADH) (n-C12:1) (rxn08386_c0), EC 1.3.1.9
   H+ + NADH + trans-3-cis-5-dodecenoyl-[acyl-carrier protein] ⇌ NAD + cis-dodec-5-enoyl-[acyl-carrier protein]  (cytosol)
   Genes: NZ_CP042582_1_4193535_4194311 or NZ_CP042582_1_972884_972138

56. enoyl-[acyl-carrier-protein] reductase (NADPH) (n-C12:1) (rxn08387_c0), EC 1.3.1.39, 1.3.1.10
   H+ + NADPH + trans-3-cis-5-dodecenoyl-[acyl-carrier protein] ⇌ NADP + cis-dodec-5-enoyl-[acyl-carrier protein]  (cytosol)
   Genes: NZ_CP042582_1_4193535_4194311

57. 3-oxoacyl-[acyl-carrier-protein] reductase (n-C14:1) (rxn07989_c0), EC 1.1.1.100
   H+ + NADPH + 3-oxo-cis-myristol-7-eoyl-[acyl-carrier protein] ⇌ NADP + (R)-3-hydroxy-cis-myristol-7-eoyl-[acyl-carrier protein]  (cytosol)
   Genes: NZ_CP042582_1_3499693_3498959

58. 3-hydroxyacyl-[acyl-carrier-protein] dehydratase (n-C14:1) (rxn07977_c0), EC 4.2.1.59, 4.2.1.58, 4.2.1.60, 4.2.1.61
   (R)-3-hydroxy-cis-myristol-7-eoyl-[acyl-carrier protein] → H2O + trans-3-cis-7-myristoleoyl-[acyl-carrier protein]  (cytosol)

59. enoyl-[acyl-carrier-protein] reductase (NADH) (n-C14:1) (rxn08390_c0), EC 1.3.1.9
   H+ + NADH + trans-3-cis-7-myristoleoyl-[acyl-carrier protein] ⇌ NAD + Tetradecenoyl-ACP  (cytosol)
   Genes: NZ_CP042582_1_4193535_4194311 or NZ_CP042582_1_972884_972138

60. enoyl-[acyl-carrier-protein] reductase (NADPH) (n-C14:1) (rxn08391_c0), EC 1.3.1.39, 1.3.1.10
   H+ + NADPH + trans-3-cis-7-myristoleoyl-[acyl-carrier protein] ⇌ NADP + Tetradecenoyl-ACP  (cytosol)
   Genes: NZ_CP042582_1_4193535_4194311

61. 3-oxoacyl-[acyl-carrier-protein] reductase (n-C16:1) (rxn07991_c0), EC 1.1.1.100
   H+ + NADPH + 3-oxo-cis-palm-9-eoyl-[acyl-carrier protein] ⇌ NADP + (R)-3-hydroxy-cis-palm-9-eoyl-[acyl-carrier protein]  (cytosol)
   Genes: NZ_CP042582_1_3499693_3498959

62. 3-hydroxyacyl-[acyl-carrier-protein] dehydratase (n-C16:1) (rxn07978_c0), EC 4.2.1.59, 4.2.1.58, 4.2.1.60, 4.2.1.61
   (R)-3-hydroxy-cis-palm-9-eoyl-[acyl-carrier protein] → H2O + trans-3-cis-9-palmitoleoyl-[acyl-carrier protein]  (cytosol)

63. enoyl-[acyl-carrier-protein] reductase (NADH) (n-C16:1) (rxn08394_c0), EC 1.3.1.9
   H+ + NADH + trans-3-cis-9-palmitoleoyl-[acyl-carrier protein] ⇌ NAD + Hexadecenoyl-ACP  (cytosol)
   Genes: NZ_CP042582_1_4193535_4194311 or NZ_CP042582_1_972884_972138

64. enoyl-[acyl-carrier-protein] reductase (NADPH) (n-C16:1) (rxn08395_c0), EC 1.3.1.39, 1.3.1.10
   H+ + NADPH + trans-3-cis-9-palmitoleoyl-[acyl-carrier protein] ⇌ NADP + Hexadecenoyl-ACP  (cytosol)
   Genes: NZ_CP042582_1_4193535_4194311

65. 3-oxoacyl-[acyl-carrier-protein] reductase (n-C18:0) (rxn07992_c0), EC 1.1.1.100
   H+ + NADPH + 3-Oxooctadecanoyl-[acyl-carrier protein] ⇌ NADP + R-3-Hydroxyoctadecanoyl-acyl-carrierprotein-  (cytosol)
   Genes: NZ_CP042582_1_3499693_3498959

66. 3-hydroxyacyl-[acyl-carrier-protein] dehydratase (n-C18:0) (rxn07979_c0), EC 4.2.1.59, 4.2.1.58, 4.2.1.60, 4.2.1.61
   R-3-Hydroxyoctadecanoyl-acyl-carrierprotein- → H2O + trans-octadec-2-enoyl-[acyl-carrier protein]  (cytosol)
   KEGG R07764; MetaNetX MNXR94883

67. 3-oxoacyl-[acyl-carrier-protein] reductase (n-C18:1) (rxn07993_c0), EC 1.1.1.100
   H+ + NADPH + 3-oxo-cis-vacc-11-enoyl-[acyl-carrier protein] ⇌ NADP + (R)-3-hydroxy-cis-vacc-11-enoyl-[acyl-carrier protein]  (cytosol)
   Genes: NZ_CP042582_1_3499693_3498959

68. 3-hydroxyacyl-[acyl-carrier-protein] dehydratase (n-C18:1) (rxn07980_c0), EC 4.2.1.59, 4.2.1.58, 4.2.1.60, 4.2.1.61
   (R)-3-hydroxy-cis-vacc-11-enoyl-[acyl-carrier protein] → H2O + trans-3-cis-11-vacceoyl-[acyl-carrier protein]  (cytosol)

69. enoyl-[acyl-carrier-protein] reductase (NADH) (n-C18:1) (rxn08398_c0), EC 1.3.1.9
   H+ + NADH + trans-3-cis-11-vacceoyl-[acyl-carrier protein] ⇌ NAD + Octadecenoyl-ACP  (cytosol)
   Genes: NZ_CP042582_1_4193535_4194311 or NZ_CP042582_1_972884_972138

70. enoyl-[acyl-carrier-protein] reductase (NADPH) (n-C18:1) (rxn08399_c0), EC 1.3.1.39, 1.3.1.10
   H+ + NADPH + trans-3-cis-11-vacceoyl-[acyl-carrier protein] ⇌ NADP + Octadecenoyl-ACP  (cytosol)
   Genes: NZ_CP042582_1_4193535_4194311

71. fatty-acyl-ACP hydrolase (rxn09456_c0), EC 3.1.2.14
   H2O + Octadecanoyl-ACP → H+ + ACP + ocdca  (cytosol)